L-proline biosynthesis II (from arginine) in Cladosiphon okamuranus
Subsystem of cokagem C.okamuranus carotenoid curated, a genome-scale metabolic model of Cladosiphon okamuranus. It holds 3 reactions and 4 genes.

1. ornithine carbamoyltransferase
   carbamoyl phosphate + L-ornithine <=> H+ + phosphate + L-citrulline  (cytosol)
   Genes: g7757.t1

2. Ornithine--oxo-glutarate aminotransferase
   L-ornithine + 2-oxoglutarate <=> L-glutamate-5-semialdehyde + L-glutamate  (cytosol)
   Genes: g14380.t1

3. pyrroline-5-carboxylate reductase
   (S)-1-pyrroline-5-carboxylate + NAD(P)H + 2 H+ => L-proline + NAD(P)+  (cytosol)
   Genes: (g16040.t1) or (g9910.t1)